Chorismate biosynthesis in Ureibacillus endophyticus

Class: Metabolic intermediate biosynthesis. Proteins placed by automatic annotation (unreviewed entries).

Sub-pathway: chorismate from D-erythrose 4-phosphate and phosphoenolpyruvate
Step 2 of 7: 3-dehydroquinate synthase (EC 4.2.3.4). Genes: aroB (D8M03_10480, A0A494Z128)
  7-phospho-2-dehydro-3-deoxy-D-arabino-heptonate = 3-dehydroquinate + phosphate [RHEA:21968]
Step 3 of 7: 3-dehydroquinate dehydratase (EC 4.2.1.10). Genes: aroQ (D8M03_11325, A0A494Z014)
  3-dehydroquinate = 3-dehydroshikimate + H2O [RHEA:21096]
Step 4 of 7: shikimate dehydrogenase (NADP(+)) (EC 1.1.1.25). Genes: aroE (D8M03_03815, A0A494Z9C6)
  shikimate + NADP(+) = 3-dehydroshikimate + NADPH + H(+) [RHEA:17737]
Step 5 of 7: shikimate kinase (EC 2.7.1.71). Genes: aroK (D8M03_11265, A0A494YZW6)
  shikimate + ATP = 3-phosphoshikimate + ADP + H(+) [RHEA:13121]
Step 6 of 7: 3-phosphoshikimate 1-carboxyvinyltransferase (EC 2.5.1.19). Genes: aroA (D8M03_10460, A0A494Z123)
  3-phosphoshikimate + phosphoenolpyruvate = 5-O-(1-carboxyvinyl)-3-phosphoshikimate + phosphate [RHEA:21256]
Step 7 of 7: chorismate synthase (EC 4.2.3.5). Genes: aroC (D8M03_10485, A0A494Z1J2)
  5-O-(1-carboxyvinyl)-3-phosphoshikimate = chorismate + phosphate [RHEA:21020]
